# maker-scaffold03472-augustus-gene-0.14 targets (part 1 of 24)

Organism: Castanea mollissima
Source: PlantRegMap

Genes with the motif in their promoter (31345):
augustus_masked-scaffold00001-abinit-gene-2.10, augustus_masked-scaffold00002-abinit-gene-0.14, augustus_masked-scaffold00003-abinit-gene-0.6, augustus_masked-scaffold00003-abinit-gene-2.10, augustus_masked-scaffold00006-abinit-gene-0.18, augustus_masked-scaffold00006-abinit-gene-2.3, augustus_masked-scaffold00008-abinit-gene-0.1, augustus_masked-scaffold00008-abinit-gene-2.2, augustus_masked-scaffold00009-abinit-gene-2.21, augustus_masked-scaffold00011-abinit-gene-1.2, augustus_masked-scaffold00012-abinit-gene-1.14, augustus_masked-scaffold00012-abinit-gene-2.13, augustus_masked-scaffold00012-abinit-gene-2.5, augustus_masked-scaffold00013-abinit-gene-0.2, augustus_masked-scaffold00016-abinit-gene-2.0, augustus_masked-scaffold00018-abinit-gene-1.16, augustus_masked-scaffold00018-abinit-gene-1.9, augustus_masked-scaffold00018-abinit-gene-2.0, augustus_masked-scaffold00018-abinit-gene-2.3, augustus_masked-scaffold00018-abinit-gene-2.8, augustus_masked-scaffold00021-abinit-gene-1.2, augustus_masked-scaffold00021-abinit-gene-2.4, augustus_masked-scaffold00022-abinit-gene-1.5, augustus_masked-scaffold00024-abinit-gene-0.3, augustus_masked-scaffold00026-abinit-gene-0.0,
augustus_masked-scaffold00026-abinit-gene-1.2, augustus_masked-scaffold00027-abinit-gene-2.2, augustus_masked-scaffold00028-abinit-gene-0.10, augustus_masked-scaffold00028-abinit-gene-2.5, augustus_masked-scaffold00032-abinit-gene-2.0, augustus_masked-scaffold00032-abinit-gene-2.3, augustus_masked-scaffold00033-abinit-gene-0.7, augustus_masked-scaffold00033-abinit-gene-1.1, augustus_masked-scaffold00036-abinit-gene-0.0, augustus_masked-scaffold00036-abinit-gene-0.3, augustus_masked-scaffold00037-abinit-gene-0.7, augustus_masked-scaffold00037-abinit-gene-1.21, augustus_masked-scaffold00042-abinit-gene-0.11, augustus_masked-scaffold00043-abinit-gene-1.4, augustus_masked-scaffold00045-abinit-gene-1.1, augustus_masked-scaffold00045-abinit-gene-1.6, augustus_masked-scaffold00046-abinit-gene-0.9, augustus_masked-scaffold00046-abinit-gene-1.4, augustus_masked-scaffold00047-abinit-gene-0.0, augustus_masked-scaffold00047-abinit-gene-0.2, augustus_masked-scaffold00047-abinit-gene-0.6, augustus_masked-scaffold00050-abinit-gene-1.11, augustus_masked-scaffold00051-abinit-gene-1.0, augustus_masked-scaffold00053-abinit-gene-0.9, augustus_masked-scaffold00057-abinit-gene-0.8,
augustus_masked-scaffold00058-abinit-gene-0.16, augustus_masked-scaffold00059-abinit-gene-0.2, augustus_masked-scaffold00060-abinit-gene-1.14, augustus_masked-scaffold00062-abinit-gene-0.1, augustus_masked-scaffold00062-abinit-gene-1.11, augustus_masked-scaffold00062-abinit-gene-1.15, augustus_masked-scaffold00065-abinit-gene-0.8, augustus_masked-scaffold00065-abinit-gene-0.9, augustus_masked-scaffold00067-abinit-gene-0.5, augustus_masked-scaffold00068-abinit-gene-1.1, augustus_masked-scaffold00068-abinit-gene-1.4, augustus_masked-scaffold00070-abinit-gene-1.12, augustus_masked-scaffold00072-abinit-gene-0.3, augustus_masked-scaffold00073-abinit-gene-0.7, augustus_masked-scaffold00073-abinit-gene-0.8, augustus_masked-scaffold00073-abinit-gene-1.13, augustus_masked-scaffold00074-abinit-gene-1.13, augustus_masked-scaffold00074-abinit-gene-1.9, augustus_masked-scaffold00077-abinit-gene-1.1, augustus_masked-scaffold00078-abinit-gene-0.16, augustus_masked-scaffold00079-abinit-gene-1.8, augustus_masked-scaffold00081-abinit-gene-1.0, augustus_masked-scaffold00084-abinit-gene-0.0, augustus_masked-scaffold00084-abinit-gene-1.17, augustus_masked-scaffold00085-abinit-gene-0.12,
augustus_masked-scaffold00086-abinit-gene-0.8, augustus_masked-scaffold00087-abinit-gene-1.6, augustus_masked-scaffold00088-abinit-gene-0.7, augustus_masked-scaffold00093-abinit-gene-0.0, augustus_masked-scaffold00093-abinit-gene-0.8, augustus_masked-scaffold00094-abinit-gene-0.4, augustus_masked-scaffold00095-abinit-gene-1.3, augustus_masked-scaffold00095-abinit-gene-1.5, augustus_masked-scaffold00098-abinit-gene-1.6, augustus_masked-scaffold00099-abinit-gene-0.4, augustus_masked-scaffold00100-abinit-gene-0.7, augustus_masked-scaffold00100-abinit-gene-1.3, augustus_masked-scaffold00105-abinit-gene-1.10, augustus_masked-scaffold00107-abinit-gene-0.17, augustus_masked-scaffold00109-abinit-gene-0.0, augustus_masked-scaffold00110-abinit-gene-1.10, augustus_masked-scaffold00111-abinit-gene-0.11, augustus_masked-scaffold00111-abinit-gene-1.1, augustus_masked-scaffold00111-abinit-gene-1.8, augustus_masked-scaffold00118-abinit-gene-1.7, augustus_masked-scaffold00119-abinit-gene-1.8, augustus_masked-scaffold00121-abinit-gene-1.0, augustus_masked-scaffold00123-abinit-gene-0.5, augustus_masked-scaffold00123-abinit-gene-0.6, augustus_masked-scaffold00130-abinit-gene-0.2,
augustus_masked-scaffold00130-abinit-gene-0.9, augustus_masked-scaffold00132-abinit-gene-0.12, augustus_masked-scaffold00133-abinit-gene-1.2, augustus_masked-scaffold00134-abinit-gene-1.2, augustus_masked-scaffold00140-abinit-gene-0.8, augustus_masked-scaffold00141-abinit-gene-1.5, augustus_masked-scaffold00143-abinit-gene-1.2, augustus_masked-scaffold00146-abinit-gene-0.7, augustus_masked-scaffold00147-abinit-gene-1.5, augustus_masked-scaffold00150-abinit-gene-0.8, augustus_masked-scaffold00150-abinit-gene-1.7, augustus_masked-scaffold00158-abinit-gene-0.15, augustus_masked-scaffold00158-abinit-gene-1.2, augustus_masked-scaffold00160-abinit-gene-0.0, augustus_masked-scaffold00160-abinit-gene-0.11, augustus_masked-scaffold00161-abinit-gene-1.7, augustus_masked-scaffold00164-abinit-gene-0.0, augustus_masked-scaffold00164-abinit-gene-1.2, augustus_masked-scaffold00165-abinit-gene-0.0, augustus_masked-scaffold00167-abinit-gene-0.1, augustus_masked-scaffold00167-abinit-gene-0.11, augustus_masked-scaffold00167-abinit-gene-0.15, augustus_masked-scaffold00167-abinit-gene-1.9, augustus_masked-scaffold00169-abinit-gene-1.11, augustus_masked-scaffold00175-abinit-gene-0.8,
augustus_masked-scaffold00176-abinit-gene-0.12, augustus_masked-scaffold00176-abinit-gene-0.6, augustus_masked-scaffold00176-abinit-gene-1.1, augustus_masked-scaffold00180-abinit-gene-0.0, augustus_masked-scaffold00182-abinit-gene-1.2, augustus_masked-scaffold00183-abinit-gene-1.5, augustus_masked-scaffold00184-abinit-gene-0.1, augustus_masked-scaffold00184-abinit-gene-0.4, augustus_masked-scaffold00187-abinit-gene-0.7, augustus_masked-scaffold00189-abinit-gene-0.17, augustus_masked-scaffold00190-abinit-gene-1.0, augustus_masked-scaffold00191-abinit-gene-1.0, augustus_masked-scaffold00191-abinit-gene-1.5, augustus_masked-scaffold00192-abinit-gene-0.4, augustus_masked-scaffold00193-abinit-gene-0.0, augustus_masked-scaffold00195-abinit-gene-0.0, augustus_masked-scaffold00195-abinit-gene-1.8, augustus_masked-scaffold00196-abinit-gene-1.9, augustus_masked-scaffold00197-abinit-gene-0.8, augustus_masked-scaffold00197-abinit-gene-1.1, augustus_masked-scaffold00197-abinit-gene-1.3, augustus_masked-scaffold00199-abinit-gene-0.12, augustus_masked-scaffold00199-abinit-gene-0.3, augustus_masked-scaffold00200-abinit-gene-0.13, augustus_masked-scaffold00204-abinit-gene-0.0,
augustus_masked-scaffold00204-abinit-gene-0.12, augustus_masked-scaffold00204-abinit-gene-0.6, augustus_masked-scaffold00207-abinit-gene-0.3, augustus_masked-scaffold00209-abinit-gene-0.2, augustus_masked-scaffold00210-abinit-gene-1.0, augustus_masked-scaffold00213-abinit-gene-1.3, augustus_masked-scaffold00214-abinit-gene-0.0, augustus_masked-scaffold00214-abinit-gene-1.0, augustus_masked-scaffold00215-abinit-gene-1.6, augustus_masked-scaffold00216-abinit-gene-1.14, augustus_masked-scaffold00217-abinit-gene-0.9, augustus_masked-scaffold00219-abinit-gene-0.1, augustus_masked-scaffold00220-abinit-gene-1.3, augustus_masked-scaffold00221-abinit-gene-1.2, augustus_masked-scaffold00226-abinit-gene-0.10, augustus_masked-scaffold00227-abinit-gene-0.4, augustus_masked-scaffold00229-abinit-gene-0.15, augustus_masked-scaffold00229-abinit-gene-1.3, augustus_masked-scaffold00230-abinit-gene-0.11, augustus_masked-scaffold00231-abinit-gene-1.4, augustus_masked-scaffold00231-abinit-gene-1.6, augustus_masked-scaffold00232-abinit-gene-0.8, augustus_masked-scaffold00234-abinit-gene-0.0, augustus_masked-scaffold00236-abinit-gene-1.7, augustus_masked-scaffold00237-abinit-gene-0.0,
augustus_masked-scaffold00238-abinit-gene-1.6, augustus_masked-scaffold00239-abinit-gene-0.7, augustus_masked-scaffold00240-abinit-gene-0.2, augustus_masked-scaffold00244-abinit-gene-0.7, augustus_masked-scaffold00245-abinit-gene-1.0, augustus_masked-scaffold00251-abinit-gene-0.3, augustus_masked-scaffold00253-abinit-gene-0.7, augustus_masked-scaffold00257-abinit-gene-0.0, augustus_masked-scaffold00261-abinit-gene-1.1, augustus_masked-scaffold00264-abinit-gene-0.6, augustus_masked-scaffold00266-abinit-gene-0.12, augustus_masked-scaffold00271-abinit-gene-1.3, augustus_masked-scaffold00272-abinit-gene-0.0, augustus_masked-scaffold00275-abinit-gene-1.2, augustus_masked-scaffold00278-abinit-gene-0.4, augustus_masked-scaffold00280-abinit-gene-0.8, augustus_masked-scaffold00283-abinit-gene-1.3, augustus_masked-scaffold00289-abinit-gene-0.7, augustus_masked-scaffold00289-abinit-gene-1.6, augustus_masked-scaffold00290-abinit-gene-0.4, augustus_masked-scaffold00290-abinit-gene-1.5, augustus_masked-scaffold00292-abinit-gene-0.1, augustus_masked-scaffold00294-abinit-gene-1.10, augustus_masked-scaffold00295-abinit-gene-1.1, augustus_masked-scaffold00296-abinit-gene-0.2,
augustus_masked-scaffold00297-abinit-gene-0.3, augustus_masked-scaffold00300-abinit-gene-0.1, augustus_masked-scaffold00302-abinit-gene-0.14, augustus_masked-scaffold00306-abinit-gene-0.1, augustus_masked-scaffold00308-abinit-gene-0.10, augustus_masked-scaffold00311-abinit-gene-0.0, augustus_masked-scaffold00311-abinit-gene-0.8, augustus_masked-scaffold00312-abinit-gene-0.8, augustus_masked-scaffold00315-abinit-gene-1.9, augustus_masked-scaffold00317-abinit-gene-0.0, augustus_masked-scaffold00317-abinit-gene-0.1, augustus_masked-scaffold00323-abinit-gene-0.3, augustus_masked-scaffold00324-abinit-gene-1.1, augustus_masked-scaffold00325-abinit-gene-0.13, augustus_masked-scaffold00325-abinit-gene-0.6, augustus_masked-scaffold00326-abinit-gene-0.10, augustus_masked-scaffold00326-abinit-gene-0.11, augustus_masked-scaffold00326-abinit-gene-1.3, augustus_masked-scaffold00332-abinit-gene-0.6, augustus_masked-scaffold00332-abinit-gene-1.1, augustus_masked-scaffold00338-abinit-gene-0.12, augustus_masked-scaffold00338-abinit-gene-0.7, augustus_masked-scaffold00339-abinit-gene-0.3, augustus_masked-scaffold00340-abinit-gene-0.14, augustus_masked-scaffold00341-abinit-gene-0.13,
augustus_masked-scaffold00350-abinit-gene-0.10, augustus_masked-scaffold00352-abinit-gene-1.3, augustus_masked-scaffold00355-abinit-gene-0.0, augustus_masked-scaffold00355-abinit-gene-0.3, augustus_masked-scaffold00355-abinit-gene-1.0, augustus_masked-scaffold00355-abinit-gene-1.1, augustus_masked-scaffold00355-abinit-gene-1.5, augustus_masked-scaffold00356-abinit-gene-0.8, augustus_masked-scaffold00358-abinit-gene-0.2, augustus_masked-scaffold00361-abinit-gene-0.4, augustus_masked-scaffold00361-abinit-gene-0.7, augustus_masked-scaffold00362-abinit-gene-0.11, augustus_masked-scaffold00363-abinit-gene-1.2, augustus_masked-scaffold00364-abinit-gene-1.1, augustus_masked-scaffold00365-abinit-gene-0.12, augustus_masked-scaffold00365-abinit-gene-0.5, augustus_masked-scaffold00366-abinit-gene-0.0, augustus_masked-scaffold00367-abinit-gene-0.0, augustus_masked-scaffold00369-abinit-gene-0.4, augustus_masked-scaffold00369-abinit-gene-0.6, augustus_masked-scaffold00370-abinit-gene-1.0, augustus_masked-scaffold00371-abinit-gene-1.0, augustus_masked-scaffold00372-abinit-gene-1.2, augustus_masked-scaffold00373-abinit-gene-1.0, augustus_masked-scaffold00373-abinit-gene-1.3,
augustus_masked-scaffold00374-abinit-gene-0.5, augustus_masked-scaffold00375-abinit-gene-0.8, augustus_masked-scaffold00381-abinit-gene-0.13, augustus_masked-scaffold00381-abinit-gene-0.14, augustus_masked-scaffold00384-abinit-gene-0.2, augustus_masked-scaffold00387-abinit-gene-1.0, augustus_masked-scaffold00396-abinit-gene-0.8, augustus_masked-scaffold00400-abinit-gene-0.4, augustus_masked-scaffold00403-abinit-gene-0.0, augustus_masked-scaffold00403-abinit-gene-1.0, augustus_masked-scaffold00403-abinit-gene-1.1, augustus_masked-scaffold00405-abinit-gene-0.15, augustus_masked-scaffold00405-abinit-gene-1.4, augustus_masked-scaffold00406-abinit-gene-0.10, augustus_masked-scaffold00406-abinit-gene-0.13, augustus_masked-scaffold00406-abinit-gene-0.3, augustus_masked-scaffold00406-abinit-gene-0.9, augustus_masked-scaffold00412-abinit-gene-1.2, augustus_masked-scaffold00419-abinit-gene-0.4, augustus_masked-scaffold00423-abinit-gene-0.0, augustus_masked-scaffold00423-abinit-gene-0.8, augustus_masked-scaffold00425-abinit-gene-1.7, augustus_masked-scaffold00429-abinit-gene-1.6, augustus_masked-scaffold00430-abinit-gene-1.0, augustus_masked-scaffold00434-abinit-gene-0.12,
augustus_masked-scaffold00434-abinit-gene-1.1, augustus_masked-scaffold00436-abinit-gene-0.1, augustus_masked-scaffold00437-abinit-gene-0.8, augustus_masked-scaffold00438-abinit-gene-0.4, augustus_masked-scaffold00438-abinit-gene-1.2, augustus_masked-scaffold00443-abinit-gene-0.4, augustus_masked-scaffold00443-abinit-gene-0.5, augustus_masked-scaffold00443-abinit-gene-1.0, augustus_masked-scaffold00445-abinit-gene-1.5, augustus_masked-scaffold00455-abinit-gene-1.1, augustus_masked-scaffold00456-abinit-gene-1.0, augustus_masked-scaffold00457-abinit-gene-0.4, augustus_masked-scaffold00465-abinit-gene-0.1, augustus_masked-scaffold00465-abinit-gene-0.12, augustus_masked-scaffold00466-abinit-gene-0.9, augustus_masked-scaffold00468-abinit-gene-0.12, augustus_masked-scaffold00470-abinit-gene-0.4, augustus_masked-scaffold00471-abinit-gene-0.1, augustus_masked-scaffold00472-abinit-gene-0.0, augustus_masked-scaffold00474-abinit-gene-0.4, augustus_masked-scaffold00474-abinit-gene-0.5, augustus_masked-scaffold00474-abinit-gene-1.0, augustus_masked-scaffold00480-abinit-gene-0.5, augustus_masked-scaffold00481-abinit-gene-0.0, augustus_masked-scaffold00481-abinit-gene-0.7,
augustus_masked-scaffold00484-abinit-gene-0.4, augustus_masked-scaffold00485-abinit-gene-0.0, augustus_masked-scaffold00485-abinit-gene-0.2, augustus_masked-scaffold00485-abinit-gene-0.9, augustus_masked-scaffold00487-abinit-gene-0.3, augustus_masked-scaffold00490-abinit-gene-0.3, augustus_masked-scaffold00491-abinit-gene-0.4, augustus_masked-scaffold00494-abinit-gene-0.12, augustus_masked-scaffold00498-abinit-gene-0.0, augustus_masked-scaffold00499-abinit-gene-1.5, augustus_masked-scaffold00503-abinit-gene-0.12, augustus_masked-scaffold00504-abinit-gene-1.1, augustus_masked-scaffold00508-abinit-gene-0.12, augustus_masked-scaffold00508-abinit-gene-0.2, augustus_masked-scaffold00508-abinit-gene-0.8, augustus_masked-scaffold00511-abinit-gene-0.8, augustus_masked-scaffold00516-abinit-gene-0.12, augustus_masked-scaffold00519-abinit-gene-0.0, augustus_masked-scaffold00522-abinit-gene-0.5, augustus_masked-scaffold00523-abinit-gene-0.8, augustus_masked-scaffold00527-abinit-gene-0.1, augustus_masked-scaffold00534-abinit-gene-0.10, augustus_masked-scaffold00535-abinit-gene-1.2, augustus_masked-scaffold00536-abinit-gene-1.1, augustus_masked-scaffold00538-abinit-gene-0.3,
augustus_masked-scaffold00539-abinit-gene-0.12, augustus_masked-scaffold00539-abinit-gene-1.4, augustus_masked-scaffold00545-abinit-gene-0.2, augustus_masked-scaffold00548-abinit-gene-0.5, augustus_masked-scaffold00552-abinit-gene-0.6, augustus_masked-scaffold00555-abinit-gene-1.2, augustus_masked-scaffold00557-abinit-gene-0.1, augustus_masked-scaffold00558-abinit-gene-0.4, augustus_masked-scaffold00558-abinit-gene-0.5, augustus_masked-scaffold00558-abinit-gene-1.0, augustus_masked-scaffold00563-abinit-gene-1.1, augustus_masked-scaffold00563-abinit-gene-1.4, augustus_masked-scaffold00568-abinit-gene-0.3, augustus_masked-scaffold00570-abinit-gene-0.0, augustus_masked-scaffold00570-abinit-gene-0.7, augustus_masked-scaffold00571-abinit-gene-0.8, augustus_masked-scaffold00574-abinit-gene-0.0, augustus_masked-scaffold00580-abinit-gene-0.7, augustus_masked-scaffold00580-abinit-gene-1.0, augustus_masked-scaffold00580-abinit-gene-1.2, augustus_masked-scaffold00583-abinit-gene-0.8, augustus_masked-scaffold00586-abinit-gene-0.4, augustus_masked-scaffold00586-abinit-gene-0.7, augustus_masked-scaffold00587-abinit-gene-0.4, augustus_masked-scaffold00588-abinit-gene-0.2,
augustus_masked-scaffold00588-abinit-gene-0.4, augustus_masked-scaffold00590-abinit-gene-0.10, augustus_masked-scaffold00590-abinit-gene-0.5, augustus_masked-scaffold00596-abinit-gene-0.16, augustus_masked-scaffold00596-abinit-gene-0.24, augustus_masked-scaffold00597-abinit-gene-0.20, augustus_masked-scaffold00598-abinit-gene-0.10, augustus_masked-scaffold00599-abinit-gene-0.1, augustus_masked-scaffold00599-abinit-gene-1.1, augustus_masked-scaffold00600-abinit-gene-0.18, augustus_masked-scaffold00604-abinit-gene-0.3, augustus_masked-scaffold00604-abinit-gene-0.4, augustus_masked-scaffold00604-abinit-gene-0.7, augustus_masked-scaffold00605-abinit-gene-0.3, augustus_masked-scaffold00613-abinit-gene-0.2, augustus_masked-scaffold00616-abinit-gene-0.1, augustus_masked-scaffold00618-abinit-gene-0.10, augustus_masked-scaffold00623-abinit-gene-0.0, augustus_masked-scaffold00625-abinit-gene-0.16, augustus_masked-scaffold00629-abinit-gene-0.22, augustus_masked-scaffold00633-abinit-gene-0.1, augustus_masked-scaffold00634-abinit-gene-0.18, augustus_masked-scaffold00636-abinit-gene-0.2, augustus_masked-scaffold00637-abinit-gene-0.4, augustus_masked-scaffold00639-abinit-gene-0.12,
augustus_masked-scaffold00641-abinit-gene-0.11, augustus_masked-scaffold00645-abinit-gene-0.13, augustus_masked-scaffold00647-abinit-gene-0.8, augustus_masked-scaffold00649-abinit-gene-0.13, augustus_masked-scaffold00649-abinit-gene-0.14, augustus_masked-scaffold00656-abinit-gene-0.13, augustus_masked-scaffold00657-abinit-gene-0.11, augustus_masked-scaffold00657-abinit-gene-0.12, augustus_masked-scaffold00658-abinit-gene-0.9, augustus_masked-scaffold00664-abinit-gene-0.3, augustus_masked-scaffold00664-abinit-gene-0.9, augustus_masked-scaffold00666-abinit-gene-0.18, augustus_masked-scaffold00666-abinit-gene-0.2, augustus_masked-scaffold00666-abinit-gene-0.5, augustus_masked-scaffold00667-abinit-gene-0.14, augustus_masked-scaffold00670-abinit-gene-0.16, augustus_masked-scaffold00671-abinit-gene-0.5, augustus_masked-scaffold00672-abinit-gene-0.2, augustus_masked-scaffold00673-abinit-gene-0.10, augustus_masked-scaffold00675-abinit-gene-0.0, augustus_masked-scaffold00676-abinit-gene-0.11, augustus_masked-scaffold00680-abinit-gene-0.8, augustus_masked-scaffold00682-abinit-gene-0.12, augustus_masked-scaffold00682-abinit-gene-0.13, augustus_masked-scaffold00682-abinit-gene-0.7,
augustus_masked-scaffold00686-abinit-gene-0.13, augustus_masked-scaffold00696-abinit-gene-0.1, augustus_masked-scaffold00697-abinit-gene-0.3, augustus_masked-scaffold00701-abinit-gene-0.4, augustus_masked-scaffold00703-abinit-gene-0.1, augustus_masked-scaffold00710-abinit-gene-0.1, augustus_masked-scaffold00710-abinit-gene-0.18, augustus_masked-scaffold00711-abinit-gene-0.2, augustus_masked-scaffold00714-abinit-gene-0.0, augustus_masked-scaffold00716-abinit-gene-0.4, augustus_masked-scaffold00731-abinit-gene-0.3, augustus_masked-scaffold00742-abinit-gene-0.2, augustus_masked-scaffold00744-abinit-gene-0.23, augustus_masked-scaffold00745-abinit-gene-0.11, augustus_masked-scaffold00752-abinit-gene-0.4, augustus_masked-scaffold00757-abinit-gene-0.0, augustus_masked-scaffold00757-abinit-gene-0.20, augustus_masked-scaffold00757-abinit-gene-0.3, augustus_masked-scaffold00761-abinit-gene-0.6, augustus_masked-scaffold00762-abinit-gene-0.10, augustus_masked-scaffold00763-abinit-gene-0.13, augustus_masked-scaffold00769-abinit-gene-0.12, augustus_masked-scaffold00771-abinit-gene-0.3, augustus_masked-scaffold00772-abinit-gene-0.2, augustus_masked-scaffold00777-abinit-gene-0.12,
augustus_masked-scaffold00777-abinit-gene-0.3, augustus_masked-scaffold00784-abinit-gene-0.8, augustus_masked-scaffold00792-abinit-gene-0.11, augustus_masked-scaffold00794-abinit-gene-0.16, augustus_masked-scaffold00795-abinit-gene-0.15, augustus_masked-scaffold00796-abinit-gene-0.5, augustus_masked-scaffold00799-abinit-gene-0.10, augustus_masked-scaffold00801-abinit-gene-0.16, augustus_masked-scaffold00804-abinit-gene-0.0, augustus_masked-scaffold00804-abinit-gene-0.12, augustus_masked-scaffold00805-abinit-gene-0.15, augustus_masked-scaffold00807-abinit-gene-0.2, augustus_masked-scaffold00813-abinit-gene-0.13, augustus_masked-scaffold00816-abinit-gene-0.9, augustus_masked-scaffold00819-abinit-gene-0.11, augustus_masked-scaffold00820-abinit-gene-0.11, augustus_masked-scaffold00821-abinit-gene-0.6, augustus_masked-scaffold00822-abinit-gene-0.5, augustus_masked-scaffold00824-abinit-gene-0.6, augustus_masked-scaffold00824-abinit-gene-0.7, augustus_masked-scaffold00829-abinit-gene-0.7, augustus_masked-scaffold00832-abinit-gene-0.16, augustus_masked-scaffold00834-abinit-gene-0.1, augustus_masked-scaffold00834-abinit-gene-0.10, augustus_masked-scaffold00838-abinit-gene-0.12,
augustus_masked-scaffold00838-abinit-gene-0.2, augustus_masked-scaffold00840-abinit-gene-0.2, augustus_masked-scaffold00840-abinit-gene-0.4, augustus_masked-scaffold00840-abinit-gene-0.6, augustus_masked-scaffold00841-abinit-gene-0.1, augustus_masked-scaffold00844-abinit-gene-0.2, augustus_masked-scaffold00846-abinit-gene-0.16, augustus_masked-scaffold00849-abinit-gene-0.12, augustus_masked-scaffold00852-abinit-gene-0.0, augustus_masked-scaffold00858-abinit-gene-0.12, augustus_masked-scaffold00861-abinit-gene-0.10, augustus_masked-scaffold00863-abinit-gene-0.10, augustus_masked-scaffold00866-abinit-gene-0.11, augustus_masked-scaffold00870-abinit-gene-0.7, augustus_masked-scaffold00871-abinit-gene-0.7, augustus_masked-scaffold00871-abinit-gene-0.8, augustus_masked-scaffold00873-abinit-gene-0.0, augustus_masked-scaffold00873-abinit-gene-0.1, augustus_masked-scaffold00877-abinit-gene-0.3, augustus_masked-scaffold00880-abinit-gene-0.0, augustus_masked-scaffold00884-abinit-gene-0.0, augustus_masked-scaffold00884-abinit-gene-0.12, augustus_masked-scaffold00884-abinit-gene-0.3, augustus_masked-scaffold00885-abinit-gene-0.0, augustus_masked-scaffold00885-abinit-gene-0.1,
augustus_masked-scaffold00894-abinit-gene-0.4, augustus_masked-scaffold00895-abinit-gene-0.7, augustus_masked-scaffold00896-abinit-gene-0.11, augustus_masked-scaffold00896-abinit-gene-0.3, augustus_masked-scaffold00897-abinit-gene-0.2, augustus_masked-scaffold00900-abinit-gene-0.11, augustus_masked-scaffold00908-abinit-gene-0.1, augustus_masked-scaffold00910-abinit-gene-0.9, augustus_masked-scaffold00911-abinit-gene-0.1, augustus_masked-scaffold00916-abinit-gene-0.10, augustus_masked-scaffold00922-abinit-gene-0.7, augustus_masked-scaffold00923-abinit-gene-0.9, augustus_masked-scaffold00927-abinit-gene-0.5, augustus_masked-scaffold00932-abinit-gene-0.15, augustus_masked-scaffold00932-abinit-gene-0.16, augustus_masked-scaffold00938-abinit-gene-0.7, augustus_masked-scaffold00940-abinit-gene-0.8, augustus_masked-scaffold00955-abinit-gene-0.0, augustus_masked-scaffold00955-abinit-gene-0.2, augustus_masked-scaffold00967-abinit-gene-0.18, augustus_masked-scaffold00971-abinit-gene-0.8, augustus_masked-scaffold00974-abinit-gene-0.0, augustus_masked-scaffold00974-abinit-gene-0.11, augustus_masked-scaffold00977-abinit-gene-0.3, augustus_masked-scaffold00979-abinit-gene-0.5,
augustus_masked-scaffold00985-abinit-gene-0.5, augustus_masked-scaffold00986-abinit-gene-0.8, augustus_masked-scaffold00991-abinit-gene-0.13, augustus_masked-scaffold01004-abinit-gene-0.4, augustus_masked-scaffold01011-abinit-gene-0.2, augustus_masked-scaffold01013-abinit-gene-0.9, augustus_masked-scaffold01016-abinit-gene-0.13, augustus_masked-scaffold01020-abinit-gene-0.4, augustus_masked-scaffold01026-abinit-gene-0.5, augustus_masked-scaffold01033-abinit-gene-0.0, augustus_masked-scaffold01033-abinit-gene-0.4, augustus_masked-scaffold01033-abinit-gene-0.8, augustus_masked-scaffold01034-abinit-gene-0.1, augustus_masked-scaffold01034-abinit-gene-0.12, augustus_masked-scaffold01037-abinit-gene-0.3, augustus_masked-scaffold01043-abinit-gene-0.1, augustus_masked-scaffold01043-abinit-gene-0.7, augustus_masked-scaffold01045-abinit-gene-0.8, augustus_masked-scaffold01048-abinit-gene-0.10, augustus_masked-scaffold01053-abinit-gene-0.10, augustus_masked-scaffold01057-abinit-gene-0.5, augustus_masked-scaffold01063-abinit-gene-0.15, augustus_masked-scaffold01064-abinit-gene-0.10, augustus_masked-scaffold01065-abinit-gene-0.12, augustus_masked-scaffold01069-abinit-gene-0.9,
augustus_masked-scaffold01070-abinit-gene-0.20, augustus_masked-scaffold01073-abinit-gene-0.5, augustus_masked-scaffold01079-abinit-gene-0.4, augustus_masked-scaffold01089-abinit-gene-0.2, augustus_masked-scaffold01090-abinit-gene-0.1, augustus_masked-scaffold01091-abinit-gene-0.5, augustus_masked-scaffold01093-abinit-gene-0.9, augustus_masked-scaffold01097-abinit-gene-0.4, augustus_masked-scaffold01097-abinit-gene-0.8, augustus_masked-scaffold01103-abinit-gene-0.11, augustus_masked-scaffold01110-abinit-gene-0.5, augustus_masked-scaffold01111-abinit-gene-0.11, augustus_masked-scaffold01111-abinit-gene-0.7, augustus_masked-scaffold01113-abinit-gene-0.16, augustus_masked-scaffold01117-abinit-gene-0.5, augustus_masked-scaffold01120-abinit-gene-0.13, augustus_masked-scaffold01127-abinit-gene-0.4, augustus_masked-scaffold01129-abinit-gene-0.6, augustus_masked-scaffold01130-abinit-gene-0.2, augustus_masked-scaffold01134-abinit-gene-0.16, augustus_masked-scaffold01135-abinit-gene-0.0, augustus_masked-scaffold01136-abinit-gene-0.9, augustus_masked-scaffold01142-abinit-gene-0.10, augustus_masked-scaffold01144-abinit-gene-0.13, augustus_masked-scaffold01145-abinit-gene-0.2
